Inositol phosphate metabolism in Dorea longicatena ERR2221271
Subsystem of AGORA2 Dorea longicatena ERR2221271, a genome-scale metabolic model of Dorea longicatena ERR2221271, version 2.01. It holds 5 reactions.

reaction | equation | compartment | EC | gene rule | PMID
INS2D: inositol 2 dehydrogenase | myo-inositol + NAD+ → 2-Inosose + H+ + NADH | cytosol | 1.1.1.18 | - | -
2INSD: 2-Inosose dehydratase | 2-Inosose → D-2,3-Diketo 4-deoxy-epi-inositol + H2O | cytosol | 4.2.1.44 | - | -
DKDID: D-2,3-Diketo 4-deoxy-epi-inositol dehydratase | D-2,3-Diketo 4-deoxy-epi-inositol + H2O → 2-deoxy-5-keto-D-gluconic acid + H+ | cytosol | 3.7.1 | - | -
D5KGK: 2-Deoxy-5-Keto-D-gluconate kinase | ATP + 2-deoxy-5-keto-D-gluconic acid → ADP + 6-phosphonato-5-dehydro-2-deoxy-D-gluconate(3-) + H+ | cytosol | 2.7.1.92 | - | -
D5KGPA: 2-Deoxy-5-keto-D-gluconate 6-phosphate aldolase | 6-phosphonato-5-dehydro-2-deoxy-D-gluconate(3-) → Dihydroxyacetone phosphate + 3-oxopropanoate | cytosol | 4.1.2.29 | - | -